AGORA2 Campylobacter lari RM2100: Vitamin B12 metabolism
Organism: Campylobacter lari RM2100
6 reactions and 1 gene.

reaction | equation | compartment | EC | gene rule | PMID
Cobinamide adenyltransferase | ATP + Cobinamide + proton <-> Adenosyl cobinamide + triphosphate(5-) | cytosol | 2.5.1.17 | - | -
Adenosyl cobinamide kinase | Adenosyl cobinamide + ATP -> Adenosyl cobinamide phosphate + ADP + proton | cytosol | 2.7.1.156 | - | -
Adenosyl cobinamide phosphate guanyltransferase | Adenosyl cobinamide phosphate + GTP + proton -> Adenosine-GDP-cobinamide + Diphosphate | cytosol | 2.7.1.156 | - | -
Adenosylcobalamin 5-phosphate synthase | Adenosine-GDP-cobinamide + N1-(alpha-D-ribosyl)-5,6-dimethylbenzimidazole -> Adenosylcobalamin + GMP + proton | cytosol | 3.1.3.73 | - | -
Oxygen Independent coproporphyrinogen-III oxidase | 2 S-Adenosyl-L-methionine + Coproporphyrinogen III -> 2 Carbon dioxide + 2 5-Deoxyadenosine + 2 L-methionine + Protoporphyrinogen IX | cytosol | 1.3.99.22 | g.726.peg.537 | -
alpha-ribazole 5-phosphate phosphatase | N1-(5-Phospho-alpha-D-ribosyl)-5,6-dimethylbenzimidazole + Water -> hydrogenphosphate + N1-(alpha-D-ribosyl)-5,6-dimethylbenzimidazole | cytosol | 3.1.3.- | - | -